Aminosugar metabolism in Faecalibacterium prausnitzii ERR1022279
Subsystem of AGORA2 Faecalibacterium prausnitzii ERR1022279, a genome-scale metabolic model of Faecalibacterium prausnitzii ERR1022279, version 2.01. It holds 12 reactions and 13 genes.

1. N-Acetylneuraminate lyase, EC 4.1.3.3
   N-acetylneuraminate -> N-acetyl-D-mannosamine + Pyruvate  (cytosol)
   Genes: ERR1022279.contigs.RAST.CDS.3003
   Rhea 23299; KEGG R01811; MetaNetX MNXR95296

2. Hexosaminidase, EC 3.2.1.52
   N,N-diacetylchitobiose + H2O <-> 2 N-acetyl-D-glucosamine  (cytosol)
   Genes: ERR1022279.contigs.RAST.CDS.2561
   MetaNetX MNXR5635

3. N-acetylmannosamine 6-phosphate epimerase, EC 5.1.3.9
   N-acetyl-D-mannosamine 6-phosphate(2-) <-> N-acetyl-D-glucosamine 6-phosphate(2-)  (cytosol)
   Genes: ERR1022279.contigs.RAST.CDS.3005
   MetaNetX MNXR81674

4. N-Acetylglucosamine-6-Phosphate Deacetylase, EC 3.5.1.25
   N-acetyl-D-glucosamine 6-phosphate(2-) + H2O -> Acetate + D-Glucosamine 6-phosphate  (cytosol)
   Genes: ERR1022279.contigs.RAST.CDS.500 or ERR1022279.contigs.RAST.CDS.1112
   Rhea 22939; KEGG R02059; MetaNetX MNXR95528

5. Glucosamine-6-Phosphate Deaminase, EC 3.5.99.6
   D-Glucosamine 6-phosphate + H2O -> D-Fructose 6-phosphate + Ammonium  (cytosol)
   Genes: ERR1022279.contigs.RAST.CDS.1113
   Rhea 12175; KEGG R00765; MetaNetX MNXR99905

6. Glutamine-Fructose-6-Phosphate Transaminase, EC 2.6.1.16
   D-Fructose 6-phosphate + L-glutamine -> D-Glucosamine 6-phosphate + L-glutamate  (cytosol)
   Genes: ERR1022279.contigs.RAST.CDS.1291
   MetaNetX MNXR100107

7. UDP-N-Acetylglucosamine Diphosphorylase, EC 2.7.7.23
   N-Acetyl-D-glucosamine 1-phosphate + H+ + UTP -> Diphosphate + UDP-N-acetyl-alpha-D-glucosamine(2-)  (cytosol)
   Genes: ERR1022279.contigs.RAST.CDS.1932 and ERR1022279.contigs.RAST.CDS.1932
   MetaNetX MNXR105033

8. UDP-N-acetylglucosamine 2-epimerase, EC 5.1.3.14
   UDP-N-acetyl-alpha-D-glucosamine(2-) <-> UDP-N-acetyl-D-mannosamine  (cytosol)
   MetaNetX MNXR55976

9. beta-1,4-N-acetylmannosaminyltransferase, EC 2.4.1.187
   UDP-N-acetyl-D-mannosamine + Undecaprenyl diphospho N-acetyl-glucosamine <-> N-Acetyl-beta-D-mannosaminyl-1,4-N-acetyl-D- glucosaminyldiphosphoundecaprenol + H+ + UDP  (cytosol)
   MetaNetX MNXR71097

10. UDP-N-Acetylglucosamine 4-Epimerase, EC 5.1.3.7
   UDP-N-acetyl-alpha-D-glucosamine(2-) <-> UDP-N-acetyl-D-galactosamine(2-)  (cytosol)
   Genes: ERR1022279.contigs.RAST.CDS.1300 or ERR1022279.contigs.RAST.CDS.2280
   MetaNetX MNXR55978

11. UDP-N-acetylglucosamine 1-carboxyvinyltransferase (EC 2.5.1.7)
   Phosphoenolpyruvate + UDP-N-acetyl-alpha-D-glucosamine(2-) <-> phosphate + UDP-N-acetyl-3-O-(1-carboxyvinyl)-D-glucosamine  (cytosol)
   Genes: ERR1022279.contigs.RAST.CDS.308 or ERR1022279.contigs.RAST.CDS.1354
   MetaNetX MNXR55980

12. UDPgalactopyranose mutase, EC 5.4.99.9
   UDP-D-galactose(2-) -> UDP-D-galacto-1,4-furanose  (cytosol)
   Genes: ERR1022279.contigs.RAST.CDS.466
   MetaNetX MNXR55999

Genes: ERR1022279.contigs.RAST.CDS.3003, ERR1022279.contigs.RAST.CDS.500, ERR1022279.contigs.RAST.CDS.1112, ERR1022279.contigs.RAST.CDS.2561, ERR1022279.contigs.RAST.CDS.3005, ERR1022279.contigs.RAST.CDS.1113, ERR1022279.contigs.RAST.CDS.1291, ERR1022279.contigs.RAST.CDS.1300, ERR1022279.contigs.RAST.CDS.2280, ERR1022279.contigs.RAST.CDS.308, ERR1022279.contigs.RAST.CDS.1354, ERR1022279.contigs.RAST.CDS.1932, ERR1022279.contigs.RAST.CDS.466